Organism: Oryza sativa Japonica Group
Source: MapMan bin assignment (MapMan store resource 541)

Component FtsZ1 (1):
- LOC4337316 (cell division protein FtsZ homolog 1, chloroplastic)

Component FtsZ2 (2):
- LOC4333567 (cell division protein FtsZ homolog 2-1, chloroplastic)
- LOC4338932 (cell division protein FtsZ homolog 2-2, chloroplastic)

MapMan bin: Cell division > plastid division > contractile complex > FtsZ prokaryotic-tubulin filaments
Identifier: 13.5.1.1
Parent bin: Cell division > plastid division > contractile complex
Child terms with annotated genes: Cell division > plastid division > contractile complex > FtsZ prokaryotic-tubulin filaments > component FtsZ1 (1); Cell division > plastid division > contractile complex > FtsZ prokaryotic-tubulin filaments > component FtsZ2 (2)
